Strada
Organism: Mus musculus (translated from human by orthology)
Evidence: text mining, prediction, high-throughput screens or automatic expansion of pathway diagrams; not curated as such by hand
Identifier: Q3UUJ4
Protein name: STE20-related kinase adapter protein alpha

Text-mined or predicted regulation:
- Transcription factors without a cited paper, each regulates transcription of Strada: E2f1, Egr1, Spi1 [ENCODE-proximal]